UMP biosynthesis via de novo pathway in candidate division MSBL1 archaeon SCGC-AAA261D19

Class: Pyrimidine metabolism. Proteins placed by automatic annotation (unreviewed entries).

Sub-pathway: (S)-dihydroorotate from bicarbonate
Step 1 of 3: carbamoyl-phosphate synthase (ammonia) (EC 6.3.4.16). Genes: AKJ43_03540 (A0A133V447)
  hydrogencarbonate + NH4(+) + 2 ATP = carbamoyl phosphate + 2 ADP + phosphate + 2 H(+) [RHEA:18029]
Step 1 of 3: carbamoyl-phosphate synthase (glutamine-hydrolyzing) (EC 6.3.5.5); glutaminase (EC 3.5.1.2). Genes: carA (AKJ43_03400, A0A133V4L9)
  hydrogencarbonate + L-glutamine + 2 ATP + H2O = carbamoyl phosphate + L-glutamate + 2 ADP + phosphate + 2 H(+) [RHEA:18633]
  L-glutamine + H2O = L-glutamate + NH4(+) [RHEA:15889]
Step 2 of 3: aspartate carbamoyltransferase (EC 2.1.3.2). Genes: pyrB (AKJ43_00040, A0A133V8Y6)
  carbamoyl phosphate + L-aspartate = N-carbamoyl-L-aspartate + phosphate + H(+) [RHEA:20013]
Step 3 of 3: dihydroorotase (EC 3.5.2.3). Genes: pyrC (AKJ43_00075, A0A133V8Y5)
  (S)-dihydroorotate + H2O = N-carbamoyl-L-aspartate + H(+) [RHEA:24296]

Sub-pathway: UMP from orotate
Step 1 of 2: orotate phosphoribosyltransferase (EC 2.4.2.10). Genes: pyrE (AKJ43_00055, A0A133V901)
  orotidine 5'-phosphate + diphosphate = orotate + 5-phospho-alpha-D-ribose 1-diphosphate [RHEA:10380]
Step 2 of 2: orotidine-5'-phosphate decarboxylase (EC 4.1.1.23). Genes: pyrF (AKJ43_00050, A0A133V907)
  orotidine 5'-phosphate + H(+) = UMP + CO2 [RHEA:11596]

Not placed at a step:
Member. Genes: pyrD (AKJ43_00065, A0A133V8Y1)
  (S)-dihydroorotate + A = orotate + AH2 [RHEA:18073]
Other members. Genes: AKJ43_01320 (A0A133V804)
